# Exopolysaccharide biosynthesis - Leptospira mayottensis
KEGG pathway lmay00543
Organism: Leptospira mayottensis (Prokaryotes > Bacteria > Spirochaetota > Leptospira)
Genes are placed on KEGG's reference pathway by orthology. The organism may not use every step.
Class: Metabolism > Glycan biosynthesis and metabolism

## Genes
- DPV73_15200: MBOAT family protein [K19294]
- DPV73_17505: MBOAT family protein [K19294]
- DPV73_17740: MBOAT family protein [K19294]
- DPV73_18330: MBOAT family protein [K19294]
- DPV73_19285: MBOAT family protein [K19294]
- cysE (DPV73_05210): serine O-acetyltransferase [K00640; EC 2.3.1.30]
